One subsystem of AGORA2 Dialister micraerophilus DSM 19965, a genome-scale metabolic model of Dialister micraerophilus DSM 19965, version 2.01: 89 reactions and 7 genes.

1. Fatty-Acid- Coenzyme A Ligase (Tetradecanoate), EC 6.2.1.3
   ATP + CoA + tetradecanoate (n-C14:0) → AMP + Diphosphate + Tetradecanoyl-CoA (n-C14:0CoA)  (cytosol)
   Genes: HMPREF9083_RS03440

2. C160 Fatty Acid Activation, EC 6.2.1.3
   ATP + CoA + Hexadecanoate (n-C16:0) → AMP + Palmitoyl-CoA (n-C16:0CoA) + Diphosphate  (cytosol)
   Genes: HMPREF9083_RS03440

3. Fatty-Acid- Coenzyme A Ligase (Hexadecenoate)
   ATP + CoA + Hexadecenoate (n-C16:1) ⇌ AMP + Hexadecenoyl-CoA (n-C16:1CoA) + Diphosphate  (cytosol)
   Genes: HMPREF9083_RS03440

4. C180 Fatty Acid Activation, EC 6.2.1.3
   ATP + CoA + octadecanoate (n-C18:0) → AMP + Diphosphate + Stearoyl-CoA (n-C18:0CoA)  (cytosol)
   Genes: HMPREF9083_RS03440

5. Stearoyl Coenzyme A Desaturase (N-C18:0CoA -> N-C18:1CoA)
   H+ + NADH + O2 + Stearoyl-CoA (n-C18:0CoA) → 2 H2O + NAD+ + Octadecenoyl-CoA (n-C18:1CoA)  (cytosol)

6. C181 Fatty Acid Activation, EC 6.2.1.3
   ATP + CoA + octadecenoate (n-C18:1) → AMP + Octadecenoyl-CoA (n-C18:1CoA) + Diphosphate  (cytosol)
   Genes: HMPREF9083_RS03440

7. fatty-acid--CoA ligase (ANTEISO15), EC 6.2.1.3
   ATP + CoA + Fatty acid (Anteiso-C15:0) ⇌ fa4coa,Anteiso-C15:0 CoA Anteisopentadecanoyl-CoA + AMP + Diphosphate  (cytosol)
   Genes: HMPREF9083_RS03440

8. fatty-acid--CoA ligase (ANTEISO17), EC 6.2.1.3
   ATP + CoA + Fatty acid (Anteiso-C17:0) ⇌ fa12coa,Anteiso-C17:0 CoA Anteisoheptadecanoyl-CoA + AMP + Diphosphate  (cytosol)
   Genes: HMPREF9083_RS03440

9. fatty-acid--CoA ligase (ISO14), EC 6.2.1.3
   ATP + CoA + Fatty acid (Iso-C14:0) ⇌ AMP + fa1coa,Iso-C14:0 CoA Isotetradecanoyl-CoA + Diphosphate  (cytosol)
   Genes: HMPREF9083_RS03440

10. fatty-acid--CoA ligase (ISO15), EC 6.2.1.3
   ATP + CoA + Fatty acid (Iso-C15:0) ⇌ AMP + fa3coa,Iso-C15:0 CoA Isopentadecanoyl-CoA + Diphosphate  (cytosol)
   Genes: HMPREF9083_RS03440

11. fatty-acid--CoA ligase (ISO16), EC 6.2.1.3
   ATP + CoA + Fatty acid (iso-C16:0) ⇌ AMP + fa6coa,Iso-C16:0 CoA Isohexadecanoyl-CoA + Diphosphate  (cytosol)
   Genes: HMPREF9083_RS03440

12. fatty-acid--CoA ligase (ISO17), EC 6.2.1.3
   ATP + CoA + Fatty acid (Iso-C17:0) ⇌ AMP + fa11coa, Iso-C17:0 CoA Isoheptadecanoyl-CoA + Diphosphate  (cytosol)
   Genes: HMPREF9083_RS03440

13. 10-methyl-3-hydroxy-dodecanoyl-ACP hydro-lyase, EC 4.2.1.59
   10-methyl-3-hydroxy-dodecanoyl-ACP → 10-methyl-trans-dodec-2-enoyl-ACP + H2O  (cytosol)

14. 10mtddec2eACP[c][e]:nad[c]P+ oxidoreductase (A-specific), EC 1.3.1.10
   10-methyl-trans-dodec-2-enoyl-ACP + H+ + NADPH → 10-methyl-dodecanoyl-ACP + NADP+  (cytosol)

15. 10-methyl-dodecanoyl-ACPmalonyl-[acyl-carrier-protein] C-acyltransferase (decarboxylating), EC 2.3.1.41
   10-methyl-dodecanoyl-ACP + H+ + Malonyl-[acyl-carrier protein] → 12-methyl-3-oxo-tetra-decanoyl-ACP + acyl carrier protein + CO2  (cytosol)
   Genes: HMPREF9083_RS06390 and HMPREF9083_RS01710

16. 12-methyl-3-oxo-tetra-decanoyl-ACPNADP+ oxidoreductase, EC 1.1.1.100
   12-methyl-3-oxo-tetra-decanoyl-ACP + H+ + NADPH ⇌ 12-methyl-3-hydroxy-tetra-decanoyl-ACP + NADP+  (cytosol)
   Genes: HMPREF9083_RS03565 or HMPREF9083_RS02790 or HMPREF9083_RS01700 or HMPREF9083_RS01610

17. 12-methyl-3-hydroxy-tetra-decanoyl-ACP hydro-lyase, EC 4.2.1.59
   12-methyl-3-hydroxy-tetra-decanoyl-ACP → 12-methyl-trans-tetra-dec-2-enoyl-ACP + H2O  (cytosol)

18. 12-methyl-trans-tetra-dec-2-enoyl-ACPNAD+ oxidoreductase (A-specific), EC 1.3.1.9
   12-methyl-trans-tetra-dec-2-enoyl-ACP + H+ + NADH → 12-methyl-tetra-decanoyl-ACP + NAD+  (cytosol)

19. 12-methyl-tetra-decanoyl-ACPmalonyl-[acyl-carrier-protein] C-acyltransferase (decarboxylating), EC 2.3.1.41
   12-methyl-tetra-decanoyl-ACP + H+ + Malonyl-[acyl-carrier protein] → 14-methyl-3-oxo-hexa-decanoyl-ACP + acyl carrier protein + CO2  (cytosol)
   Genes: HMPREF9083_RS01710 and HMPREF9083_RS06390

20. 14-methyl-3-oxo-hexa-decanoyl-ACPNADP+ oxidoreductase, EC 1.1.1.100
   14-methyl-3-oxo-hexa-decanoyl-ACP + H+ + NADPH ⇌ 14-methyl-3-hydroxy-hexa-decanoyl-ACP + NADP+  (cytosol)
   Genes: HMPREF9083_RS01610 or HMPREF9083_RS02790 or HMPREF9083_RS01700 or HMPREF9083_RS03565

21. 14-methyl-3-hydroxy-hexa-decanoyl-ACP hydro-lyase, EC 4.2.1.59
   14-methyl-3-hydroxy-hexa-decanoyl-ACP → 14-methyl-trans-hexa-dec-2-enoyl-ACP + H2O  (cytosol)

22. 14mtpalm2eACP[c][e]:nad[c]P+ oxidoreductase (A-specific), EC 1.3.1.10
   14-methyl-trans-hexa-dec-2-enoyl-ACP + H+ + NADPH → 14-methyl-hexa-decanoyl-ACP + NADP+  (cytosol)

23. Fatty-acyl-ACP synthase (n-C14:0ACP), reversed
   acyl carrier protein + CO2 + H2O + Myristoyl-ACP (n-C14:0ACP) + 2 NADP+ → Dodecanoyl-ACP (n-C12:0ACP) + 3 H+ + Malonyl-[acyl-carrier protein] + 2 NADPH  (cytosol)

24. 3-oxoacyl-[acyl-carrier-protein] synthase (n-C14:0), EC 2.3.1.41
   Dodecanoyl-ACP (n-C12:0ACP) + H+ + Malonyl-[acyl-carrier protein] → 3-Oxotetradecanoyl-[acyl-carrier protein] + acyl carrier protein + CO2  (cytosol)
   Genes: HMPREF9083_RS06390 and HMPREF9083_RS01710

25. 3-oxoacyl-[acyl-carrier-protein] reductase (n-C14:0), EC 1.1.1.100
   3-Oxotetradecanoyl-[acyl-carrier protein] + H+ + NADPH ⇌ (R)-3-Hydroxytetradecanoyl-[acyl-carrier protein] + NADP+  (cytosol)
   Genes: HMPREF9083_RS02790 or HMPREF9083_RS01700 or HMPREF9083_RS03565 or HMPREF9083_RS01610

26. 3-oxoacyl-[acyl-carrier-protein] synthase (n-C10:0), EC 2.3.1.41
   H+ + Malonyl-[acyl-carrier protein] + Octanoyl-ACP (n-C8:0ACP) → 3-Oxodecanoyl-[acyl-carrier protein] + acyl carrier protein + CO2  (cytosol)
   Genes: HMPREF9083_RS06390 and HMPREF9083_RS01710

27. 3-oxoacyl-[acyl-carrier-protein] reductase (n-C10:0), EC 1.1.1.100
   3-Oxodecanoyl-[acyl-carrier protein] + H+ + NADPH ⇌ (R)-3-Hydroxydecanoyl-[acyl-carrier protein] + NADP+  (cytosol)
   Genes: HMPREF9083_RS01700 or HMPREF9083_RS02790 or HMPREF9083_RS03565 or HMPREF9083_RS01610

28. 10-methyl-undecanoyl-ACPmalonyl-[acyl-carrier-protein] C-acyltransferase (decarboxylating), EC 2.3.1.41
   10-methyl-undecanoyl-ACP + H+ + Malonyl-[acyl-carrier protein] → 12-methyl-3-oxo-tridecanoyl-ACP + acyl carrier protein + CO2  (cytosol)
   Genes: HMPREF9083_RS06390 and HMPREF9083_RS01710

29. 12-methyl-3-oxo-tridecanoyl-ACPNADP+ oxidoreductase, EC 1.1.1.100
   12-methyl-3-oxo-tridecanoyl-ACP + H+ + NADPH ⇌ 12-methyl-3-hydroxy-tridecanoyl-ACP + NADP+  (cytosol)
   Genes: HMPREF9083_RS01610 or HMPREF9083_RS01700 or HMPREF9083_RS02790 or HMPREF9083_RS03565

30. 11-methyl-dodecanoyl-ACPmalonyl-[acyl-carrier-protein] C-acyltransferase (decarboxylating), EC 2.3.1.41
   11-methyl-dodecanoyl-ACP + H+ + Malonyl-[acyl-carrier protein] → 13-methyl-3-oxo-tetra-decanoyl-ACP + acyl carrier protein + CO2  (cytosol)
   Genes: HMPREF9083_RS01710 and HMPREF9083_RS06390

31. 13-methyl-3-oxo-tetra-decanoyl-ACPNADP+ oxidoreductase, EC 1.1.1.100
   13-methyl-3-oxo-tetra-decanoyl-ACP + H+ + NADPH ⇌ 13-methyl-3-hydroxy-tetra-decanoyl-ACP + NADP+  (cytosol)
   Genes: HMPREF9083_RS01610 or HMPREF9083_RS03565 or HMPREF9083_RS01700 or HMPREF9083_RS02790

32. 13-methyl-3-hydroxy-tetra-decanoyl-ACP hydro-lyase, EC 4.2.1.59
   13-methyl-3-hydroxy-tetra-decanoyl-ACP → 13-methyl-trans-tetra-dec-2-enoyl-ACP + H2O  (cytosol)

33. 13mtmrs2eACP[c][e]:nad[c]P+ oxidoreductase (A-specific), EC 1.3.1.10
   13-methyl-trans-tetra-dec-2-enoyl-ACP + H+ + NADPH → 13-methyl-tetra-decanoyl-ACP + NADP+  (cytosol)

34. 13-methyl-tetra-decanoyl-ACPmalonyl-[acyl-carrier-protein] C-acyltransferase (decarboxylating), EC 2.3.1.41
   13-methyl-tetra-decanoyl-ACP + H+ + Malonyl-[acyl-carrier protein] → 15-methyl-3-oxo-hexa-decanoyl-ACP + acyl carrier protein + CO2  (cytosol)
   Genes: HMPREF9083_RS06390 and HMPREF9083_RS01710

35. 15-methyl-3-oxo-hexa-decanoyl-ACPNADP+ oxidoreductase, EC 1.1.1.100
   15-methyl-3-oxo-hexa-decanoyl-ACP + H+ + NADPH ⇌ 15-methyl-3-hydroxy-hexa-decanoyl-ACP + NADP+  (cytosol)
   Genes: HMPREF9083_RS02790 or HMPREF9083_RS01700 or HMPREF9083_RS03565 or HMPREF9083_RS01610

36. 15-methyl-3-hydroxy-hexa-decanoyl-ACP hydro-lyase, EC 4.2.1.59
   15-methyl-3-hydroxy-hexa-decanoyl-ACP → 15-methyl-trans-hexa-dec-2-enoyl-ACP + H2O  (cytosol)

37. 15-methyl-trans-hexa-dec-2-enoyl-ACPNAD+ oxidoreductase (A-specific), EC 1.3.1.9
   15-methyl-trans-hexa-dec-2-enoyl-ACP + H+ + NADH → 15-methyl-hexa-decanoyl-ACP + NAD+  (cytosol)

38. 3-oxoacyl-[acyl-carrier-protein] synthase (n-C12:0), EC 2.3.1.41
   Decanoyl-ACP (n-C10:0ACP) + H+ + Malonyl-[acyl-carrier protein] → 3-Oxododecanoyl-[acyl-carrier protein] + acyl carrier protein + CO2  (cytosol)
   Genes: HMPREF9083_RS01710 and HMPREF9083_RS06390

39. 3-oxoacyl-[acyl-carrier-protein] reductase (n-C12:0), EC 1.1.1.100
   3-Oxododecanoyl-[acyl-carrier protein] + H+ + NADPH ⇌ (R)-3-Hydroxydodecanoyl-[acyl-carrier protein] + NADP+  (cytosol)
   Genes: HMPREF9083_RS02790 or HMPREF9083_RS01700 or HMPREF9083_RS03565 or HMPREF9083_RS01610

40. 12-methyl-tridecanoyl-ACPmalonyl-[acyl-carrier-protein] C-acyltransferase (decarboxylating), EC 2.3.1.41
   12-methyl-tridecanoyl-ACP + H+ + Malonyl-[acyl-carrier protein] → 14-methyl-3-oxo-pentadecanoyl-ACP + acyl carrier protein + CO2  (cytosol)
   Genes: HMPREF9083_RS06390 and HMPREF9083_RS01710

41. 14-methyl-3-oxo-pentadecanoyl-ACPNADP+ oxidoreductase, EC 1.1.1.100
   14-methyl-3-oxo-pentadecanoyl-ACP + H+ + NADPH ⇌ 14-methyl-3-hydroxy-pentadecanoyl-ACP + NADP+  (cytosol)
   Genes: HMPREF9083_RS01610 or HMPREF9083_RS02790 or HMPREF9083_RS01700 or HMPREF9083_RS03565

42. 3-oxoacyl-[acyl-carrier-protein] synthase (n-C16:0), EC 2.3.1.41
   H+ + Malonyl-[acyl-carrier protein] + Myristoyl-ACP (n-C14:0ACP) → 3-Oxohexadecanoyl-[acyl-carrier protein] + acyl carrier protein + CO2  (cytosol)
   Genes: HMPREF9083_RS06390 and HMPREF9083_RS01710

43. 3-oxoacyl-[acyl-carrier-protein] reductase (n-C16:0), EC 1.1.1.100
   3-Oxohexadecanoyl-[acyl-carrier protein] + H+ + NADPH ⇌ R-3-hydroxypalmitoyl-[acyl-carrier protein] + NADP+  (cytosol)
   Genes: HMPREF9083_RS02790 or HMPREF9083_RS01700 or HMPREF9083_RS03565 or HMPREF9083_RS01610

44. 3-oxoacyl-[acyl-carrier-protein] synthase (n-C18:0), EC 2.3.1.41
   H+ + Malonyl-[acyl-carrier protein] + Palmitoyl-ACP (n-C16:0ACP) → 3-Oxooctadecanoyl-[acyl-carrier protein] + acyl carrier protein + CO2  (cytosol)
   Genes: HMPREF9083_RS01710 and HMPREF9083_RS06390

45. 3-oxoacyl-[acyl-carrier-protein] reductase (n-C18:0), EC 1.1.1.100
   3-Oxooctadecanoyl-[acyl-carrier protein] + H+ + NADPH ⇌ (R)-3-Hydroxyoctadecanoyl-[acyl-carrier protein] + NADP+  (cytosol)
   Genes: HMPREF9083_RS01700 or HMPREF9083_RS02790 or HMPREF9083_RS03565 or HMPREF9083_RS01610

46. 2-methylpropionyl-ACPmalonyl-[acyl-carrier-protein] C-acyltransferase (decarboxylating), EC 2.3.1.41
   2-methylpropionyl-ACP,isobutyryl-ACP + H+ + Malonyl-[acyl-carrier protein] → 4-methyl-3-oxo-pentanoyl-ACP + acyl carrier protein + CO2  (cytosol)
   Genes: HMPREF9083_RS06390 and HMPREF9083_RS01710

47. 4-methyl-3-oxo-pentanoyl-ACPNADP+ oxidoreductase, EC 1.1.1.100
   4-methyl-3-oxo-pentanoyl-ACP + H+ + NADPH ⇌ 4-methyl-3-hydroxy-pentanoyl-ACP + NADP+  (cytosol)
   Genes: HMPREF9083_RS03565 or HMPREF9083_RS02790 or HMPREF9083_RS01700 or HMPREF9083_RS01610

48. 3-methylbutanoyl-ACPmalonyl-[acyl-carrier-protein] C-acyltransferase (decarboxylating), EC 2.3.1.41
   3-methylbutanoyl-ACP,isovaleryl-ACP + H+ + Malonyl-[acyl-carrier protein] → 5-methyl-3-oxo-hexanoyl-ACP + acyl carrier protein + CO2  (cytosol)
   Genes: HMPREF9083_RS01710 and HMPREF9083_RS06390

49. 5-methyl-3-oxo-hexanoyl-ACPNADP+ oxidoreductase, EC 1.1.1.100
   5-methyl-3-oxo-hexanoyl-ACP + H+ + NADPH ⇌ 5-methyl-3-hydroxy-hexanoyl-ACP + NADP+  (cytosol)
   Genes: HMPREF9083_RS02790 or HMPREF9083_RS01700 or HMPREF9083_RS03565 or HMPREF9083_RS01610

50. 5-methyl-3-hydroxy-hexanoyl-ACP hydro-lyase, EC 4.2.1.59
   5-methyl-3-hydroxy-hexanoyl-ACP → 5-methyl-trans-hex-2-enoyl-ACP + H2O  (cytosol)

51. 5mthex2eACP[c][e]:nad[c]P+ oxidoreductase (A-specific), EC 1.3.1.10
   5-methyl-trans-hex-2-enoyl-ACP + H+ + NADPH → 5-methyl-hexanoyl-ACP + NADP+  (cytosol)

52. 5-methyl-hexanoyl-ACPmalonyl-[acyl-carrier-protein] C-acyltransferase (decarboxylating), EC 2.3.1.41
   5-methyl-hexanoyl-ACP + H+ + Malonyl-[acyl-carrier protein] → 7-methyl-3-oxo-octanoyl-ACP + acyl carrier protein + CO2  (cytosol)
   Genes: HMPREF9083_RS01710 and HMPREF9083_RS06390

53. 7-methyl-3-oxo-octanoyl-ACPNADP+ oxidoreductase, EC 1.1.1.100
   7-methyl-3-oxo-octanoyl-ACP + H+ + NADPH ⇌ 7-methyl-3-hydroxy-octanoyl-ACP + NADP+  (cytosol)
   Genes: HMPREF9083_RS01700 or HMPREF9083_RS02790 or HMPREF9083_RS03565 or HMPREF9083_RS01610

54. 7-methyl-3-hydroxy-octanoyl-ACP hydro-lyase, EC 4.2.1.59
   7-methyl-3-hydroxy-octanoyl-ACP → 7-methyl-trans-oct-2-enoyl-ACP + H2O  (cytosol)

55. 7mtoct2eACP[c][e]:nad[c]P+ oxidoreductase (A-specific), EC 1.3.1.10
   7-methyl-trans-oct-2-enoyl-ACP + H+ + NADPH → 7-methyl-octanoyl-ACP + NADP+  (cytosol)

56. 7-methyl-octanoyl-ACPmalonyl-[acyl-carrier-protein] C-acyltransferase (decarboxylating), EC 2.3.1.41
   7-methyl-octanoyl-ACP + H+ + Malonyl-[acyl-carrier protein] → 9-methyl-3-oxo-decanoyl-ACP + acyl carrier protein + CO2  (cytosol)
   Genes: HMPREF9083_RS01710 and HMPREF9083_RS06390

57. 9-methyl-3-oxo-decanoyl-ACPNADP+ oxidoreductase, EC 1.1.1.100
   9-methyl-3-oxo-decanoyl-ACP + H+ + NADPH ⇌ 9-methyl-3-hydroxy-decanoyl-ACP + NADP+  (cytosol)
   Genes: HMPREF9083_RS02790 or HMPREF9083_RS01700 or HMPREF9083_RS03565 or HMPREF9083_RS01610

58. 9-methyl-3-hydroxy-decanoyl-ACP hydro-lyase, EC 4.2.1.59
   9-methyl-3-hydroxy-decanoyl-ACP → 9-methyl-trans-dec-2-enoyl-ACP + H2O  (cytosol)

59. 9-methyl-trans-dec-2-enoyl-ACPNAD+ oxidoreductase (A-specific), EC 1.3.1.9
   9-methyl-trans-dec-2-enoyl-ACP + H+ + NADH → 9-methyl-decanoyl-ACP + NAD+  (cytosol)

60. 9-methyl-decanoyl-ACPmalonyl-[acyl-carrier-protein] C-acyltransferase (decarboxylating), EC 2.3.1.41
   9-methyl-decanoyl-ACP + H+ + Malonyl-[acyl-carrier protein] → 11-methyl-3-oxo-dodecanoyl-ACP + acyl carrier protein + CO2  (cytosol)
   Genes: HMPREF9083_RS01710 and HMPREF9083_RS06390

61. 11-methyl-3-oxo-dodecanoyl-ACPNADP+ oxidoreductase, EC 1.1.1.100
   11-methyl-3-oxo-dodecanoyl-ACP + H+ + NADPH ⇌ 11-methyl-3-hydroxy-dodecanoyl-ACP + NADP+  (cytosol)
   Genes: HMPREF9083_RS01610 or HMPREF9083_RS03565 or HMPREF9083_RS01700 or HMPREF9083_RS02790

62. 11-methyl-3-hydroxy-dodecanoyl-ACP hydro-lyase, EC 4.2.1.59
   11-methyl-3-hydroxy-dodecanoyl-ACP → 11-methyl-trans-dodec-2-enoyl-ACP + H2O  (cytosol)

63. 11-methyl-trans-dodec-2-enoyl-ACPNAD+ oxidoreductase (A-specific), EC 1.3.1.9
   11-methyl-trans-dodec-2-enoyl-ACP + H+ + NADH → 11-methyl-dodecanoyl-ACP + NAD+  (cytosol)

64. 4-methyl-3-oxo-hexanoyl-ACPmalonyl-[acyl-carrier-protein] C-acyltransferase (decarboxylating), EC 2.3.1.41
   2-methylbutanoyl-ACP,2-methylbutyryl-ACP + H+ + Malonyl-[acyl-carrier protein] → 4-methyl-3-oxo-hexanoyl-ACP + acyl carrier protein + CO2  (cytosol)
   Genes: HMPREF9083_RS06390 and HMPREF9083_RS01710

65. 4-methyl-3-oxo-hexanoyl-ACPNADP+ oxidoreductase, EC 1.1.1.100
   4-methyl-3-oxo-hexanoyl-ACP + H+ + NADPH ⇌ 4-methyl-3-hydroxy-hexanoyl-ACP + NADP+  (cytosol)
   Genes: HMPREF9083_RS01610 or HMPREF9083_RS01700 or HMPREF9083_RS02790 or HMPREF9083_RS03565

66. 4-methyl-3-hydroxy-hexanoyl-ACP hydro-lyase, EC 4.2.1.59
   4-methyl-3-hydroxy-hexanoyl-ACP → 4-methyl-trans-hex-2-enoyl-ACP + H2O  (cytosol)

67. 4mthex2eACP[c][e]:nad[c]P+ oxidoreductase (A-specific), EC 1.3.1.10
   4-methyl-trans-hex-2-enoyl-ACP + H+ + NADPH → 4-methyl-hexanoyl-ACP + NADP+  (cytosol)

68. 4-methyl-hexanoyl-ACPmalonyl-[acyl-carrier-protein] C-acyltransferase (decarboxylating), EC 2.3.1.41
   4-methyl-hexanoyl-ACP + H+ + Malonyl-[acyl-carrier protein] → 6-methyl-3-oxo-octanoyl-ACP + acyl carrier protein + CO2  (cytosol)
   Genes: HMPREF9083_RS06390 and HMPREF9083_RS01710

69. 6-methyl-3-oxo-octanoyl-ACPNADP+ oxidoreductase, EC 1.1.1.100
   6-methyl-3-oxo-octanoyl-ACP + H+ + NADPH ⇌ 6-methyl-3-hydroxy-octanoyl-ACP + NADP+  (cytosol)
   Genes: HMPREF9083_RS03565 or HMPREF9083_RS02790 or HMPREF9083_RS01700 or HMPREF9083_RS01610

70. 6-methyl-3-hydroxy-octanoyl-ACP hydro-lyase, EC 4.2.1.59
   6-methyl-3-hydroxy-octanoyl-ACP → 6-methyl-trans-oct-2-enoyl-ACP + H2O  (cytosol)

71. 6-methyl-trans-oct-2-enoyl-ACPNAD+ oxidoreductase (A-specific), EC 1.3.1.9
   6-methyl-trans-oct-2-enoyl-ACP + H+ + NADH → 6-methyl-octanoyl-ACP + NAD+  (cytosol)

72. 6-methyl-octanoyl-ACPmalonyl-[acyl-carrier-protein] C-acyltransferase (decarboxylating), EC 2.3.1.41
   6-methyl-octanoyl-ACP + H+ + Malonyl-[acyl-carrier protein] → 8-methyl-3-oxo-decanoyl-ACP + acyl carrier protein + CO2  (cytosol)
   Genes: HMPREF9083_RS06390 and HMPREF9083_RS01710

73. 8-methyl-3-oxo-decanoyl-ACPNADP+ oxidoreductase, EC 1.1.1.100
   8-methyl-3-oxo-decanoyl-ACP + H+ + NADPH ⇌ 8-methyl-3-hydroxy-decanoyl-ACP + NADP+  (cytosol)
   Genes: HMPREF9083_RS01610 or HMPREF9083_RS03565 or HMPREF9083_RS02790 or HMPREF9083_RS01700

74. 8-methyl-3-hydroxy-decanoyl-ACP hydro-lyase, EC 4.2.1.59
   8-methyl-3-hydroxy-decanoyl-ACP → 8-methyl-trans-dec-2-enoyl-ACP + H2O  (cytosol)

75. 8-methyl-trans-dec-2-enoyl-ACPNAD+ oxidoreductase (A-specific), EC 1.3.1.9
   8-methyl-trans-dec-2-enoyl-ACP + H+ + NADH → 8-methyl-decanoyl-ACP + NAD+  (cytosol)

76. 8-methyl-decanoyl-ACPmalonyl-[acyl-carrier-protein] C-acyltransferase (decarboxylating), EC 2.3.1.41
   8-methyl-decanoyl-ACP + H+ + Malonyl-[acyl-carrier protein] → 10-methyl-3-oxo-dodecanoyl-ACP + acyl carrier protein + CO2  (cytosol)
   Genes: HMPREF9083_RS01710 and HMPREF9083_RS06390

77. 10-methyl-3-oxo-dodecanoyl-ACPNADP+ oxidoreductase, EC 1.1.1.100
   10-methyl-3-oxo-dodecanoyl-ACP + H+ + NADPH ⇌ 10-methyl-3-hydroxy-dodecanoyl-ACP + NADP+  (cytosol)
   Genes: HMPREF9083_RS02790 or HMPREF9083_RS01700 or HMPREF9083_RS03565 or HMPREF9083_RS01610

78. 4-methyl-pentanoyl-ACPmalonyl-[acyl-carrier-protein] C-acyltransferase (decarboxylating), EC 2.3.1.41
   4-methyl-pentanoyl-ACP + H+ + Malonyl-[acyl-carrier protein] → 6-methyl-3-oxo-heptanoyl-ACP + acyl carrier protein + CO2  (cytosol)
   Genes: HMPREF9083_RS01710 and HMPREF9083_RS06390

79. 6-methyl-3-oxo-heptanoyl-ACPNADP+ oxidoreductase, EC 1.1.1.100
   6-methyl-3-oxo-heptanoyl-ACP + H+ + NADPH ⇌ 6-methyl-3-hydroxy-heptanoyl-ACP + NADP+  (cytosol)
   Genes: HMPREF9083_RS01610 or HMPREF9083_RS03565 or HMPREF9083_RS02790 or HMPREF9083_RS01700

80. 3-oxoacyl-[acyl-carrier-protein] synthase (n-C6:0), EC 2.3.1.41
   Butyryl-ACP (n-C4:0ACP) + H+ + Malonyl-[acyl-carrier protein] → 3-Oxohexanoyl-[acyl-carrier protein] + acyl carrier protein + CO2  (cytosol)
   Genes: HMPREF9083_RS01710 and HMPREF9083_RS06390

81. 3-oxoacyl-[acyl-carrier-protein] reductase (n-C6:0), EC 1.1.1.100
   3-Oxohexanoyl-[acyl-carrier protein] + H+ + NADPH ⇌ (R)-3-Hydroxyhexanoyl-[acyl-carrier protein] + NADP+  (cytosol)
   Genes: HMPREF9083_RS01610 or HMPREF9083_RS01700 or HMPREF9083_RS02790 or HMPREF9083_RS03565

82. 6-methyl-heptanoyl-ACPmalonyl-[acyl-carrier-protein] C-acyltransferase (decarboxylating), EC 2.3.1.41
   6-methyl-heptanoyl-ACP + H+ + Malonyl-[acyl-carrier protein] → 8-methyl-3-oxo-nonanoyl-ACP + acyl carrier protein + CO2  (cytosol)
   Genes: HMPREF9083_RS01710 and HMPREF9083_RS06390

83. 8-methyl-3-oxo-nonanoyl-ACPNADP+ oxidoreductase, EC 1.1.1.100
   8-methyl-3-oxo-nonanoyl-ACP + H+ + NADPH ⇌ 8-methyl-3-hydroxy-nonanoyl-ACP + NADP+  (cytosol)
   Genes: HMPREF9083_RS03565 or HMPREF9083_RS02790 or HMPREF9083_RS01700 or HMPREF9083_RS01610

84. 3-oxoacyl-[acyl-carrier-protein] synthase (n-C8:0), EC 2.3.1.41
   H+ + Hexanoyl-ACP (n-C6:0ACP) + Malonyl-[acyl-carrier protein] → 3-Oxooctanoyl-[acyl-carrier protein] + acyl carrier protein + CO2  (cytosol)
   Genes: HMPREF9083_RS01710 and HMPREF9083_RS06390

85. 3-oxoacyl-[acyl-carrier-protein] reductase (n-C8:0), EC 1.1.1.100
   3-Oxooctanoyl-[acyl-carrier protein] + H+ + NADPH ⇌ (R)-3-Hydroxyoctanoyl-[acyl-carrier protein] + NADP+  (cytosol)
   Genes: HMPREF9083_RS01700 or HMPREF9083_RS02790 or HMPREF9083_RS03565 or HMPREF9083_RS01610

86. 8-methyl-nonanoyl-ACPmalonyl-[acyl-carrier-protein] C-acyltransferase (decarboxylating), EC 2.3.1.41
   8-methyl-nonanoyl-ACP + H+ + Malonyl-[acyl-carrier protein] → 10-methyl-3-oxo-undecanoyl-ACP + acyl carrier protein + CO2  (cytosol)
   Genes: HMPREF9083_RS06390 and HMPREF9083_RS01710

87. 10-methyl-3-oxo-undecanoyl-ACPNADP+ oxidoreductase, EC 1.1.1.100
   10-methyl-3-oxo-undecanoyl-ACP + H+ + NADPH ⇌ 10-methyl-3-hydroxy-undecanoyl-ACP + NADP+  (cytosol)
   Genes: HMPREF9083_RS01610 or HMPREF9083_RS02790 or HMPREF9083_RS01700 or HMPREF9083_RS03565

88. beta-ketoacyl-ACP synthase, EC 2.3.1.41
   Acetyl-ACP + H+ + Malonyl-[acyl-carrier protein] → acyl carrier protein + Acetoacetyl-ACP + CO2  (cytosol)
   Genes: HMPREF9083_RS01710 and HMPREF9083_RS06390

89. 3-oxoacyl-[acyl-carrier-protein] reductase (n-C4:0), EC 1.1.1.100
   Acetoacetyl-ACP + H+ + NADPH ⇌ (3R)-3-Hydroxyacyl-[acyl-carrier protein] + NADP+  (cytosol)
   Genes: HMPREF9083_RS03565 or HMPREF9083_RS02790 or HMPREF9083_RS01700 or HMPREF9083_RS01610

Genes: HMPREF9083_RS01700, HMPREF9083_RS02790, HMPREF9083_RS03565, HMPREF9083_RS01610, HMPREF9083_RS06390, HMPREF9083_RS01710, HMPREF9083_RS03440

Subsystem: Fatty acid synthesis